Glycosylphosphatidylinositol (GPI)-anchor biosynthesis - Numida meleagris (helmeted guineafowl)
KEGG pathway nmel00563
Organism: Numida meleagris (helmeted guineafowl) (Eukaryotes > Animals > Birds > Galliformes)
Derived from the reference map by orthology, which does not show that the pathway is active here.
Class: Metabolism > Glycan biosynthesis and metabolism

Cell surface proteins can be attached to the cell membrane via the glycolipid structure called glycosylphosphatidylinositol (GPI) anchor. Hundreds of GPI-anchored proteins have been identified in many eukaryotes ranging from protozoa and fungi to mammals. All protein-linked GPI anchors share a common core structure, characterized by the substructure Man (a1-4) GlcN (a1-6) myo-inositol-1P-lipid. Biosynthesis of GPI anchors proceeds in three stages: (i) preassembly of a GPI precursor in the ER membrane, (ii) attachment of the GPI to the C-terminus of a newly synthesized protein in the lumen of the ER, and (iii) lipid remodeling and/or carbohydrate side-chain modifications in the ER and the Golgi. Defects of GPI anchor biosynthesis gene result in a genetic disorder, paroxysmal nocturnal hemoglobinuria.

## GPI-anchor remodeling (module M00983, complete in this genome)
(1) C22970 => C22971. C22970 + H2O <=> C22971 + Hexadecanoic acid (R13398, EC 3.-.-.-). Catalysed by GPI inositol-deacylase: PGAP1 (110400592).
(2) C22971 => C22963. C22971 + H2O <=> C22963 + Ethanolamine phosphate (R13399, EC 3.1.-.-). Catalysed by ethanolamine phosphate phosphodiesterase: MPPE1 (110394738).
(3) C22963 => C22964. C22963 + H2O <=> C22964 + Unsaturated fatty acid (R13394, EC 3.1.1.-). Catalysed by post-GPI attachment to proteins factor 3: PGAP3 (110388688).
(4) C22964 => C22965. C22964 + Stearoyl-CoA <=> C22965 + CoA (R13396, EC 2.3.1.-). Catalysed by post-GPI attachment to proteins factor 2: PGAP2 (110392117).

## GPI-anchor biosynthesis, core oligosaccharide (module M00065, partly present)
(1) 1-Phosphatidyl-D-myo-inositol => (GlcNAc)1 (Ino-P)1. UDP-N-acetyl-D-glucosamine + 1-Phosphatidyl-D-myo-inositol <=> UDP + G00143 (R05916, EC 2.4.1.198). Catalysed by phosphatidylinositol N-acetylglucosaminyltransferase subunit A: PIGA (110404991); phosphatidylinositol N-acetylglucosaminyltransferase subunit H: PIGH (110400741); phosphatidylinositol N-acetylglucosaminyltransferase subunit C: 110402692; phosphatidylinositol N-acetylglucosaminyltransferase subunit Q: PIGQ (110405837); phosphatidylinositol N-acetylglucosaminyltransferase subunit P: PIGP (110402876); dolichol phosphate-mannose biosynthesis regulatory protein: DPM2 (110407024).
(2) (GlcNAc)1 (Ino-P)1 => (GlcN)1 (Ino-P)1. G00143 + H2O <=> G00144 + Acetate (R05917, EC 3.5.1.89). Catalysed by N-acetylglucosaminylphosphatidylinositol deacetylase: PIGL (110407644).
(3) (GlcN)1 (Ino-P)1 => (GlcN)1 (Ino(acyl)-P)1. G00144 + Palmitoyl-CoA <=> G00145 + CoA (R05918, EC 2.3.-.-). Catalysed by glucosaminylphosphatidylinositol acyltransferase: PIGW (110407733).
(4) (GlcN)1 (Ino(acyl)-P)1 => (GlcN)1 (Ino(acyl)-P)1 (Man)1. Dolichyl phosphate D-mannose + G00145 <=> Dolichyl phosphate + G00146 (R05919, EC 2.4.1.-). Catalysed by GPI mannosyltransferase 1 subunit M: PIGM (110395984); GPI mannosyltransferase 1 subunit X: PIGX (110397350).
(5) (GlcN)1 (Ino(acyl)-P)1 (Man)1 <=> (GlcN)1 (Ino(acyl)-P)1 (Man)2. G00146 + Dolichyl phosphate D-mannose <=> G13128 + Dolichyl phosphate (R12350, EC 2.4.1.-). Catalysed by GPI mannosyltransferase 2: PIGV (110387255).
(6) (GlcN)1 (Ino(acyl)-P)1 (Man)2 <=> (GlcN)1 (Ino(acyl)-P)1 (Man)2 (EtN)1 (P)1. G13128 + Phosphatidylethanolamine <=> G00148 + 1,2-Diacyl-sn-glycerol (R12351, EC 2.7.-.-). Catalysed by GPI ethanolamine phosphate transferase 1: PIGN (110395004).
(7) (GlcN)1 (Ino(acyl)-P)1 (Man)2 (EtN)1 (P)1 => (GlcN)1 (Ino(acyl)-P)1 (Man)3 (EtN)1 (P)1. Dolichyl phosphate D-mannose + G00148 <=> Dolichyl phosphate + G00149 (R05922, EC 2.4.1.-). Catalysed by GPI mannosyltransferase 3: PIGB (110403655).
(8) (GlcN)1 (Ino(acyl)-P)1 (Man)3 (EtN)1 (P)1 => (GlcN)1 (Ino(acyl)-P)1 (Man)3 (EtN)2 (P)2. Phosphatidylethanolamine + G00149 <=> 1,2-Diacyl-sn-glycerol + G13044 (R08107, EC 2.7.-.-). Catalysed by GPI ethanolamine phosphate transferase 2/3 subunit F: PIGF (110395487); GPI ethanolamine phosphate transferase 3 subunit O: PIGO (110389318).
(9) (GlcN)1 (Ino(acyl)-P)1 (Man)3 (EtN)2 (P)2 => (GlcN)1 (Ino(acyl)-P)1 (Man)3 (EtN)3 (P)3. Phosphatidylethanolamine + G13044 <=> 1,2-Diacyl-sn-glycerol + G13152 (R12702, EC 2.7.-.-). Catalysed by GPI ethanolamine phosphate transferase 2/3 subunit F: PIGF; ethanolamine phosphate transferase 2 subunit G: PIGG (110389536).

## Further reactions
  (GlcN)1 (Ino-P)1 => 6-(alpha-D-glucosaminyl)-1D-myo-inositol. G00144 + H2O <=> 6-(alpha-D-glucosaminyl)-1D-myo-inositol + Phosphatidate (R06623, EC 3.1.4.50). Catalysed by glycosylphosphatidylinositol phospholipase D: GPLD1 (110394624).
  Dolichyl phosphate D-mannose + (GlcN)1 (Ino(acyl)-P)1 (Man)3 (EtN)1 (P)1 => (GlcN)1 (Ino(acyl)-P)1 (Man)4 (EtN)1 (P)1. Dolichyl phosphate D-mannose + G00149 <=> Dolichyl phosphate + G00140 (R07129, EC 2.4.1.-). Catalysed by GPI mannosyltransferase 4: PIGZ (110397343).
  (GlcN)1 (Ino(acyl)-P)1 (Man)4 (EtN)1 (P)1 + Phosphatidylethanolamine => (GlcN)1 (Ino(acyl)-P)1 (Man)4 (EtN)2 (P)2. Phosphatidylethanolamine + G00140 <=> 1,2-Diacyl-sn-glycerol + G00141 (R05923, EC 2.7.-.-). Catalysed by GPI ethanolamine phosphate transferase 2/3 subunit F: PIGF; GPI ethanolamine phosphate transferase 3 subunit O: PIGO.
  (GlcN)1 (Ino(acyl)-P)1 (Man)4 (EtN)2 (P)2 + Phosphatidylethanolamine => (GlcN)1 (Ino(acyl)-P)1 (Man)4 (EtN)3 (P)3. Phosphatidylethanolamine + G00141 <=> 1,2-Diacyl-sn-glycerol + G00151 (R05924, EC 2.7.-.-). Catalysed by GPI ethanolamine phosphate transferase 2/3 subunit F: PIGF; ethanolamine phosphate transferase 2 subunit G: PIGG.
  C22972 => Hexadecanoic acid + C22966. C22972 + H2O <=> C22966 + Hexadecanoic acid (R12687, EC 3.-.-.-). Catalysed by GPI inositol-deacylase: PGAP1.
  C22966 => C22967. C22966 + H2O <=> C22967 + Unsaturated fatty acid (R13395, EC 3.1.1.-). Catalysed by post-GPI attachment to proteins factor 3: PGAP3.
  (GlcN)1 (Man)3 (EtN)2 (P)2 (protein)1 (Ino-P)1 => (GalNAc)1 (GlcN)1 (Man)3 (EtN)2 (P)2 (protein)1 (Ino-P)1. UDP-N-acetyl-D-galactosamine + G13046 <=> UDP + G13350 (R13390). Catalysed by post-GPI attachment to proteins factor 4: PGAP4 (110389652).

## Other genes on the map
  [EC:3.1.4.50]
  PIGK (110402893): GPI-anchor transamidase [K05290]
  PIGS (110407685): GPI transamidase component PIG-S [K05291]
  PIGT (110408002): GPI transamidase component PIG-T [K05292]
  PIGU (110408056): phosphatidylinositol glycan anchor biosynthesis class U protein [K05293]

## Modules complete in this genome
  GPI-anchor remodeling (M00983)
